MapMan bin: Chromatin organisation > DNA methylation > RNA-directed DNA methylation (RdDM) pathway > downstream SUVH-DNAJ methylation reader complex > chaperone component DNAJ1/2
Species: Magnolia biondii
Database: MapMan bin assignment (PLAZA 5.0)
Identifier: 12.5.1.16.2
Parent bin: Chromatin organisation > DNA methylation > RNA-directed DNA methylation (RdDM) pathway > downstream SUVH-DNAJ methylation reader complex

Genes assigned to this bin (1):
- MBI02_g32604_MAGBIO
